Pyrimidine metabolism in Felis catus
Subsystem of 9685 (GEMsforTrophicLevels), a genome-scale metabolic model of Felis catus. It holds 78 reactions and 74 genes.

reaction | equation | compartment | EC | gene rule | PMID
HMR_4030 | ADP + CTP <-> ATP + CDP | mitochondria | 2.7.4.6 | ENSFCAG00000000503 or ENSFCAG00000009334 or ENSFCAG00000029470 or ENSFCAG00000036122 or ENSFCAG00000036705 or ENSFCAG00000037731 or ENSFCAG00000044593 or ENSFCAG00000046405 | 132087
HMR_4670 | ADP + dCTP <-> ATP + dCDP | cytosol | 2.7.4.6 | ENSFCAG00000000503 or ENSFCAG00000009334 or ENSFCAG00000029470 or ENSFCAG00000036122 or ENSFCAG00000036705 or ENSFCAG00000037731 or ENSFCAG00000044593 or ENSFCAG00000046405 | 11768308, 2546816, 2832402
HMR_4512 | ADP + dCDP <-> ATP + dCMP | cytosol | 2.7.4.14 | ENSFCAG00000025426 | 10462544, 11912132
HMR_4510 | dCMP + H2O -> deoxycytidine + Pi | cytosol | 3.1.3.5 | ENSFCAG00000006025 or ENSFCAG00000006909 or ENSFCAG00000007025 or ENSFCAG00000007537 or ENSFCAG00000010773 or ENSFCAG00000013705 or ENSFCAG00000023499 or ENSFCAG00000033451 or ENSFCAG00000037840 or ENSFCAG00000042125 | 11690631, 17405878, 6284244, 7999131
HMR_4513 | ATP + deoxycytidine -> ADP + dCMP + H+ | cytosol | 2.7.1.74 | ENSFCAG00000022606 | 12036920, 1657002, 213049, 8399394, 9342341, 9593124
HMR_4514 | deoxycytidine + H2O -> deoxyuridine + NH3 | cytosol | 3.5.4.14 | ENSFCAG00000006052 or ENSFCAG00000037739 | -
HMR_6623 | deoxyuridine + dGTP -> dGDP + dUMP + H+ | cytosol | 2.7.1.21 | ENSFCAG00000013007 | 11812127
HMR_4642 | dUMP + H2O -> deoxyuridine + Pi | cytosol | 3.1.3.- | ENSFCAG00000033451 or ENSFCAG00000042125 | -
HMR_4644 | 5,10-methylene-THF + dUMP <-> dihydrofolate + dTMP | cytosol | 2.1.1.45 | ENSFCAG00000009230 | 15375535, 15992031, 34155, 3567221, 8621617
HMR_4056 | dTMP + H2O -> Pi + thymidine | cytosol | 3.1.3.5, 3.1.3.35 | ENSFCAG00000006025 or ENSFCAG00000006909 or ENSFCAG00000007025 or ENSFCAG00000007537 or ENSFCAG00000010773 or ENSFCAG00000013705 or ENSFCAG00000023499 or ENSFCAG00000033451 or ENSFCAG00000037840 or ENSFCAG00000042125 | 14235544, 15262124, 15990964
HMR_4485 | 2-deoxy-D-ribose-1-phosphate + thymine <-> Pi + thymidine | cytosol | 2.4.2.1, 2.4.2.4 | ENSFCAG00000006934 | 15262124, 15990964
HMR_4637 | ADP + dTDP <-> ATP + dTMP | cytosol | 2.7.4.12, 2.7.4.9 | ENSFCAG00000014282 | 8845311
HMR_4675 | ATP + dUDP -> ADP + dUTP | mitochondria | 2.7.4.6 | ENSFCAG00000000503 or ENSFCAG00000009334 or ENSFCAG00000029470 or ENSFCAG00000036122 or ENSFCAG00000036705 or ENSFCAG00000037731 or ENSFCAG00000044593 or ENSFCAG00000046405 | 132087
HMR_4643 | dUTP + H2O -> dUMP + H+ + PPi | mitochondria | 3.6.1.23, 3.6.1.19 | ENSFCAG00000015350 or ENSFCAG00000029866 or ENSFCAG00000035941 or ENSFCAG00000040485 | 8631816
HMR_6621 | dUTP + H2O + oxidized thioredoxin <-> thioredoxin + UTP | mitochondria | 1.17.4.1 | (ENSFCAG00000001127 and ENSFCAG00000003942 and ENSFCAG00000007815 and ENSFCAG00000028214) or ((ENSFCAG00000046764 or ENSFCAG00000050434) and ENSFCAG00000003942 and ENSFCAG00000007815 and ENSFCAG00000028214) | 6997299, 8483833
Ribonucleoside-Diphosphate Reductase | thioredoxin + UTP <-> dUTP + H2O + oxidized thioredoxin | mitochondria | 1.17.4.1 | - | 6997299, 8483833
HMR_6615 | dADP + dTTP <-> dATP + dTDP | mitochondria | 2.7.4.6 | ENSFCAG00000000503 or ENSFCAG00000009334 or ENSFCAG00000029470 or ENSFCAG00000036122 or ENSFCAG00000036705 or ENSFCAG00000037731 or ENSFCAG00000044593 or ENSFCAG00000046405 | 3026468
HMR_6612 | dADP + dTDP <-> dATP + dTMP | mitochondria | 2.7.4.9 | ENSFCAG00000014282 | 8024690
HMR_4484 | dTMP + H2O -> Pi + thymidine | mitochondria | 3.1.3.5, 3.1.3.35 | ENSFCAG00000006025 or ENSFCAG00000006909 or ENSFCAG00000007025 or ENSFCAG00000007537 or ENSFCAG00000010773 or ENSFCAG00000013705 or ENSFCAG00000023499 or ENSFCAG00000033451 or ENSFCAG00000037840 or ENSFCAG00000042125 | 14235544, 15262124, 15990964
DTMP Kinase in Mitochondria | ATP + dTMP -> ADP + dTDP | mitochondria | 2.7.4.12, 2.7.4.13, 2.7.4.9 | ENSFCAG00000014282 | 17403938
HMR_6616 | dADP + dTTP <-> dATP + dTDP | nucleus | 2.7.4.6 | ENSFCAG00000000503 or ENSFCAG00000009334 or ENSFCAG00000029470 or ENSFCAG00000036122 or ENSFCAG00000036705 or ENSFCAG00000037731 or ENSFCAG00000044593 or ENSFCAG00000046405 | 3026468
HMR_6613 | dADP + dTDP <-> dATP + dTMP | nucleus | 2.7.4.9 | ENSFCAG00000014282 | 8024690
HMR_3793 | 2-methyl-3-oxopropanoate + alanine <-> D-3-amino-isobutanoate + pyruvate | mitochondria | 2.6.1.40 | ENSFCAG00000008826 | 5773299
HMR_3931 | H+ + NADPH + oxidized thioredoxin -> NADP+ + thioredoxin | cytosol | 1.8.1.9 | ENSFCAG00000000974 or ENSFCAG00000002682 or ENSFCAG00000003645 | 10462449, 11060283, 15110392
HMR_4008 | ADP + UDP <-> ATP + UMP | cytosol | 2.7.4.14, 2.7.4.4 | ENSFCAG00000025426 | 10462544, 11912132, 132087, 7581800, 8867780
HMR_3970 | H2O + UMP -> Pi + uridine | cytosol | 3.1.3.5 | ENSFCAG00000006025 or ENSFCAG00000006909 or ENSFCAG00000007025 or ENSFCAG00000010773 or ENSFCAG00000013705 or ENSFCAG00000023499 or ENSFCAG00000033451 or ENSFCAG00000042125 | -
HMR_3969 | ITP + uridine -> H+ + IDP + UMP | cytosol | 2.7.1.48 | ENSFCAG00000024006 or ENSFCAG00000032302 | -
HMR_4579 | Pi + uridine <-> ribose-1-phosphate + uracil | cytosol | 2.4.2.3 | ENSFCAG00000011892 | 8339277
HMR_4343 | PRPP + uracil -> PPi + UMP | cytosol | 2.4.2.9 | ENSFCAG00000015059 | -
HMR_4345 | 5,6-Dihydrouracil + NADP+ <-> H+ + NADPH + uracil | cytosol | 1.3.1.2 | ENSFCAG00000039421 | 15450176, 8429016
HMR_7744 | H2O + pseudouridine-5-phosphate <-> ribose-5-phosphate + uracil | cytosol | 4.2.1.70 | ENSFCAG00000029789 | -
HMR_5299 | ATP + uridine -> ADP + H+ + UMP | cytosol | 2.7.1.48 | ENSFCAG00000024006 or ENSFCAG00000032302 | 11306702, 9923963
HMR_5352 | dUTP + uridine -> dUDP + H+ + UMP | cytosol | 2.7.1.48 | ENSFCAG00000024006 or ENSFCAG00000032302 | 11306702, 11494055, 64250, 9923963
HMR_4673 | ADP + dUTP <-> ATP + dUDP | cytosol | 2.7.4.6 | ENSFCAG00000000503 or ENSFCAG00000009334 or ENSFCAG00000029470 or ENSFCAG00000036122 or ENSFCAG00000036705 or ENSFCAG00000037731 or ENSFCAG00000044593 or ENSFCAG00000046405 | 132087
HMR_4034 | 2 ATP + glutamine + H2O + HCO3- -> 2 ADP + carbamoyl-phosphate + glutamate + 2 H+ + Pi | cytosol | 6.3.5.5 | ENSFCAG00000015145 | 2472341, 29209, 8089153
HMR_4050 | H+ + N-carbamoyl-L-aspartate + Pi <-> aspartate + carbamoyl-phosphate | cytosol | 2.1.3.2 | ENSFCAG00000015145 | 13319326, 29209
HMR_4036 | H+ + orotidine-5-phosphate -> CO2 + UMP | cytosol | 4.1.1.23 | ENSFCAG00000006800 | 856170, 8631878, 9042911
HMR_4059 | H2O + UDP -> H+ + Pi + UMP | endoplasmic reticulum | 3.6.1.5, 3.6.1.6 | ENSFCAG00000000399 or ENSFCAG00000001786 or ENSFCAG00000003587 or ENSFCAG00000005417 or ENSFCAG00000014012 or ENSFCAG00000025404 or ENSFCAG00000027966 | 10858452
HMR_4060 | H2O + UDP -> H+ + Pi + UMP | extracellular | 3.6.1.5, 3.6.1.6 | ENSFCAG00000000399 or ENSFCAG00000001786 or ENSFCAG00000003587 or ENSFCAG00000005417 or ENSFCAG00000014012 or ENSFCAG00000025404 or ENSFCAG00000027966 | 10858452
HMR_4127 | H2O + UDP-glucose -> glucose-1-phosphate + 2 H+ + UMP | cytosol | 3.6.1.8, 3.6.1.9, 3.6.1.45 | ENSFCAG00000014130 or ENSFCAG00000029427 or ENSFCAG00000032903 | 11579996, 11946484, 12429023, 12846830, 1315502, 2822037, 2848456, 3001038, 4403504, 7532398, 7860751, 8001561
HMR_4177 | CMP + H2O -> cytidine + Pi | cytosol | 3.1.3.5 | ENSFCAG00000006025 or ENSFCAG00000006909 or ENSFCAG00000007025 or ENSFCAG00000007537 or ENSFCAG00000010773 or ENSFCAG00000013705 or ENSFCAG00000023499 or ENSFCAG00000033451 or ENSFCAG00000037840 or ENSFCAG00000042125 | 7479738
HMR_4182 | cytidine + GTP -> CMP + GDP + H+ | cytosol | 2.7.1.- | ENSFCAG00000000658 or ENSFCAG00000005303 or ENSFCAG00000011843 or ENSFCAG00000014020 or ENSFCAG00000030121 | -
HMR_4580 | cytidine + H2O -> NH3 + uridine | cytosol | 3.5.4.5 | ENSFCAG00000006052 or ENSFCAG00000010909 or ENSFCAG00000037739 | 17066440, 17560270, 17640070, 17672864, 18306229
HMR_4676 | cytidine + dUTP -> CMP + dUDP + H+ | cytosol | 2.7.1.48 | ENSFCAG00000024006 or ENSFCAG00000032302 | 11306702, 9923963
HMR_4179 | CMP + H2O -> cytidine + Pi | extracellular | 3.1.3.5 | ENSFCAG00000006025 or ENSFCAG00000006909 or ENSFCAG00000007025 or ENSFCAG00000007537 or ENSFCAG00000010773 or ENSFCAG00000013705 or ENSFCAG00000023499 or ENSFCAG00000033451 or ENSFCAG00000037840 or ENSFCAG00000042125 | 7479738
HMR_4192 | CTP + H2O -> CDP + H+ + Pi | extracellular | 3.6.1.5 | ENSFCAG00000001786 or ENSFCAG00000003587 or ENSFCAG00000014012 | 15652174, 16752921, 17095758
HMR_4183 | CDP + H2O -> CMP + H+ + Pi | extracellular | 3.6.1.5 | ENSFCAG00000001786 or ENSFCAG00000003587 or ENSFCAG00000014012 | 15652174, 16752921, 17095758
HMR_4210 | H+ + PEP + UDP -> pyruvate + UTP | cytosol | 2.7.1.40 | ENSFCAG00000000653 or ENSFCAG00000035883 | 1009117, 7154942
HMR_6627 | dTDP + H+ + PEP <-> dTTP + pyruvate | cytosol | 2.7.1.40 | ENSFCAG00000000653 or ENSFCAG00000035883 | 8967971, 10585400
HMR_6614 | dADP + dTTP <-> dATP + dTDP | cytosol | 2.7.4.6 | ENSFCAG00000000503 or ENSFCAG00000009334 or ENSFCAG00000029470 or ENSFCAG00000036122 or ENSFCAG00000036705 or ENSFCAG00000037731 or ENSFCAG00000044593 or ENSFCAG00000046405 | 3026468
HMR_4635 | ADP + dTTP <-> ATP + dTDP | cytosol | 2.7.4.6 | ENSFCAG00000000503 or ENSFCAG00000009334 or ENSFCAG00000029470 or ENSFCAG00000036122 or ENSFCAG00000036705 or ENSFCAG00000037731 or ENSFCAG00000044593 or ENSFCAG00000046405 | 132087
HMR_4006 | ADP + UTP <-> ATP + UDP | cytosol | 2.7.4.6 | ENSFCAG00000000503 or ENSFCAG00000009334 or ENSFCAG00000029470 or ENSFCAG00000036122 or ENSFCAG00000036705 or ENSFCAG00000037731 or ENSFCAG00000044593 or ENSFCAG00000046405 | 132087
HMR_4032 | ATP + NH3 + UTP -> ADP + CTP + H+ + Pi | cytosol | 6.3.4.2 | ENSFCAG00000002423 or ENSFCAG00000006519 | 10064135, 7695960, 8365402, 932036
HMR_4028 | ADP + CTP <-> ATP + CDP | cytosol | 2.7.4.6 | ENSFCAG00000000503 or ENSFCAG00000009334 or ENSFCAG00000029470 or ENSFCAG00000036122 or ENSFCAG00000036705 or ENSFCAG00000037731 or ENSFCAG00000044593 or ENSFCAG00000046405 | 132087
HMR_4194 | ATP + glutamine + H2O + UTP -> ADP + CTP + glutamate + 2 H+ + Pi | cytosol | 6.3.4.2 | ENSFCAG00000002423 or ENSFCAG00000006519 | 16820675, 932036
HMR_4211 | H2O + UTP -> H+ + PPi + UMP | extracellular | 3.6.1.19 | ENSFCAG00000040485 | 15652174, 16752921, 17095758
HMR_4346 | 5,6-Dihydrouracil + H2O -> 3-ureidopropionate + H+ | cytosol | 3.5.2.2 | ENSFCAG00000005338 or ENSFCAG00000008248 or ENSFCAG00000008985 | 2827580
HMR_4470 | H+ + NADH + thymine -> dihydrothymine + NAD+ | cytosol | 1.3.1.2 | ENSFCAG00000039421 | 1260500, 8615641
HMR_4736 | dihydrothymine + H2O -> 3-ureidoisobutyrate + H+ | cytosol | 3.5.2.2 | ENSFCAG00000008985 | 17065093
HMR_4819 | 3-ureidoisobutyrate + H+ + H2O -> CO2 + D-3-amino-isobutanoate + NH3 | cytosol | 3.5.1.6 | ENSFCAG00000001510 | 10542323, 3678231
Beta-Ureidopropionase (D-3-Amino-Isobutanoate Forming) | 3-ureidoisobutyrate + 2 H+ + H2O -> CO2 + D-3-amino-isobutanoate + NH4+ | cytosol | 3.5.1.6 | ENSFCAG00000001510 | 11508704, 5773299
HMR_4471 | H+ + NADH + thymine -> dihydrothymine + NAD+ | mitochondria | 1.3.1.2 | ENSFCAG00000039421 | 1260500, 8615641
HMR_4472 | H+ + NADPH + thymine -> dihydrothymine + NADP+ | cytosol | 1.3.1.2 | ENSFCAG00000039421 | 15450176
HMR_4577 | orotidine-5-phosphate + PPi <-> orotate + PRPP | cytosol | 2.4.2.10 | ENSFCAG00000006800 | 6338005
HMR_4575 | (S)-dihydroorotate [cytosol] + ubiquinone [mitochondria] <-> orotate [cytosol] + ubiquinol [mitochondria] | several | 1.3.5.2, 1.3.1.14 | ENSFCAG00000026024 | 184741, 199900, 216313, 2540819, 3733756, 6186531, 7196415, 8925840, 9179295
HMR_4608 | (S)-dihydroorotate + H2O <-> H+ + N-carbamoyl-L-aspartate | cytosol | 3.5.2.3 | ENSFCAG00000015145 | 2903106, 4831620
HMR_4672 | dCTP + H2O -> dUTP + NH3 | cytosol | 3.5.4.13 | - | -
DUTP Diphosphatase | dUTP + H2O -> dUMP + H+ + PPi | cytosol | 3.6.1.-, 3.6.1.23, 3.6.1.9 | - | -
HMR_5415 | dADP + H2O + mitooxidized thioredoxin -> ADP + mitothioredoxin | mitochondria | 1.17.4.1 | (ENSFCAG00000001127 and ENSFCAG00000003942 and ENSFCAG00000007815 and ENSFCAG00000028214) or ((ENSFCAG00000046764 or ENSFCAG00000050434) and ENSFCAG00000003942 and ENSFCAG00000007815 and ENSFCAG00000028214) | 5553404, 5671058
HMR_5417 | H+ + mitooxidized thioredoxin + NADPH -> mitothioredoxin + NADP+ | mitochondria | 1.8.1.9 | ENSFCAG00000000974 or ENSFCAG00000002682 or ENSFCAG00000003645 | 5553404, 5671058
HMR_6622 | thioredoxin + UTP -> dUTP + H2O + oxidized thioredoxin | nucleus | 1.17.4.1 | (ENSFCAG00000001127 and ENSFCAG00000003942 and ENSFCAG00000007815 and ENSFCAG00000028214) or ((ENSFCAG00000046764 or ENSFCAG00000050434) and ENSFCAG00000003942 and ENSFCAG00000007815 and ENSFCAG00000028214) | 6997299, 8483833
HMR_6624 | deoxyuridine + dGTP -> dGDP + dUMP + H+ | mitochondria | 2.7.1.21 | ENSFCAG00000015246 | 11812127
HMR_5416 | dGDP + H2O + mitooxidized thioredoxin -> GDP + mitothioredoxin | mitochondria | 1.17.4.1 | (ENSFCAG00000001127 and ENSFCAG00000003942 and ENSFCAG00000007815 and ENSFCAG00000028214) or ((ENSFCAG00000046764 or ENSFCAG00000050434) and ENSFCAG00000003942 and ENSFCAG00000007815 and ENSFCAG00000028214) | 5553404, 5671058
HMR_8072 | 2-deoxy-D-ribose-1-phosphate + H2O -> deoxyribose + Pi | cytosol | - | - | -
HMR_8637 | cytosine + H2O -> NH3 + uracil | cytosol | - | - | -
2-Deoxyguanosine 5-Triphosphate Pyrophosphohydrolase | H2O + dGTP <-> H+ + PPi + dGMP | extracellular | 3.6.1.19 | ENSFCAG00000040485 | 15652174, 16752921, 17095758
DTTP Nucleotidohydrolase | H2O + dTTP <-> H+ + Pi + dTDP | extracellular | 3.6.1.39 | ENSFCAG00000001786 or ENSFCAG00000003587 or ENSFCAG00000014012 | 1320895, 6097526, 6297538
DTDP Diphosphohydrolase | H2O + dTDP <-> H+ + Pi + dTMP | extracellular | 3.6.1.5 | ENSFCAG00000001786 or ENSFCAG00000003587 or ENSFCAG00000014012 | 15652174, 16752921, 17095758

Genes: ENSFCAG00000000503, ENSFCAG00000009334, ENSFCAG00000029470, ENSFCAG00000036122, ENSFCAG00000036705, ENSFCAG00000037731, ENSFCAG00000044593, ENSFCAG00000046405, ENSFCAG00000008826, ENSFCAG00000000974, ENSFCAG00000002682, ENSFCAG00000003645, ENSFCAG00000024006, ENSFCAG00000032302, ENSFCAG00000006025, ENSFCAG00000006909, ENSFCAG00000007025, ENSFCAG00000010773, ENSFCAG00000013705, ENSFCAG00000023499, ENSFCAG00000033451, ENSFCAG00000042125, ENSFCAG00000025426, ENSFCAG00000002423, ENSFCAG00000006519, ENSFCAG00000015145, ENSFCAG00000006800, ENSFCAG00000007537, ENSFCAG00000037840, ENSFCAG00000000399, ENSFCAG00000001786, ENSFCAG00000003587, ENSFCAG00000005417, ENSFCAG00000014012, ENSFCAG00000025404, ENSFCAG00000027966, ENSFCAG00000014130, ENSFCAG00000029427, ENSFCAG00000032903, ENSFCAG00000000658, ENSFCAG00000005303, ENSFCAG00000011843, ENSFCAG00000014020, ENSFCAG00000030121, ENSFCAG00000000653, ENSFCAG00000035883, ENSFCAG00000040485, ENSFCAG00000015059, ENSFCAG00000039421, ENSFCAG00000005338, ENSFCAG00000008248, ENSFCAG00000008985, ENSFCAG00000006934, ENSFCAG00000022606, ENSFCAG00000006052, ENSFCAG00000037739, ENSFCAG00000011892, ENSFCAG00000010909, ENSFCAG00000026024, ENSFCAG00000014282, ENSFCAG00000015350, ENSFCAG00000029866, ENSFCAG00000035941, ENSFCAG00000009230, ENSFCAG00000001510, ENSFCAG00000001127, ENSFCAG00000003942, ENSFCAG00000007815, ENSFCAG00000028214, ENSFCAG00000046764, ENSFCAG00000050434, ENSFCAG00000013007, ENSFCAG00000015246, ENSFCAG00000029789